Exopolysaccharide biosynthesis - Pseudobdellovibrio exovorus
KEGG pathway bex00543
Organism: Pseudobdellovibrio exovorus (Prokaryotes > Bacteria > Bdellovibrionota > Pseudobdellovibrio)
The steps and any description are KEGG's general ones. This genome's genes are matched to them by orthology.
Only part of this genome's gene assignments is listed here.
Class: Metabolism > Glycan biosynthesis and metabolism

Extracellular polysaccharides or exopolysaccharides (EPS) are diverse macromolecules synthesized by microorganisms and secreted into the surrounding environment. Major parts of biofilms for bacterial communities are formed by exopolysaccharides, such as colonic acid, alginate, Psl polysaccharide, poly-N-acetyl-glucosamine and vibrio polysaccharide. Other examples of EPSs include amylovoran and stewartan in plant-pathogenic bacteria, as well as industrially used xanthan.

Genes
  A11Q_1968: serine O-acetyltransferase [K00640; EC 2.3.1.30]
